Organism: Arabidopsis thaliana
Source: MapMan bin assignment (PLAZA 5.0)

Genes assigned to this bin (1):
- MEF1 (mitochondrial RNAediting factor 1)

MapMan bin: RNA processing > organelle machinery > RNA modification > C-to-U RNA editing > PPR-type RNA editing factor activities > RNA editing factor (MEF1)
Identifier: 16.11.3.3.4.3
Parent bin: RNA processing > organelle machinery > RNA modification > C-to-U RNA editing > PPR-type RNA editing factor activities
